MapMan bin: External stimuli response > pathogen > effector-triggered immunity (ETI) network > RIN4-RPM1 immune signalling > RIN4-regulatory factor (GCN4)
Species: Zostera marina
Database: MapMan bin assignment (PLAZA 5.0)
Identifier: 26.9.2.2.4
Parent bin: External stimuli response > pathogen > effector-triggered immunity (ETI) network > RIN4-RPM1 immune signalling

Genes assigned to this bin (1):
- Zosma04g24990
